Lipid IV(A) biosynthesis in Panacibacter ginsenosidivorans

Class: Glycolipid biosynthesis. Proteins placed by automatic annotation (unreviewed entries).

Sub-pathway: lipid IV(A) from (3R)-3-hydroxytetradecanoyl-[acyl-carrier-protein] and UDP-N-acetyl-alpha-D-glucosamine
Step 1 of 6: acyl-[acyl-carrier-protein]--UDP-N-acetylglucosamine O-acyltransferase (EC 2.3.1.129). Genes: lpxA (FRZ67_15870, A0A5B8VB54)
  a (3R)-hydroxyacyl-[ACP] + UDP-N-acetyl-alpha-D-glucosamine = a UDP-3-O-[(3R)-3-hydroxyacyl]-N-acetyl-alpha-D-glucosamine + holo-[ACP] [RHEA:67812]
Step 2 of 6: UDP-3-O-acyl-N-acetylglucosamine deacetylase (EC 3.5.1.108); 3-hydroxyacyl-[acyl-carrier-protein] dehydratase (EC 4.2.1.59). Genes: fabZ (FRZ67_15865, A0A5B8VBR2)
  a UDP-3-O-[(3R)-3-hydroxyacyl]-N-acetyl-alpha-D-glucosamine + H2O = a UDP-3-O-[(3R)-3-hydroxyacyl]-alpha-D-glucosamine + acetate [RHEA:67816]
  a (3R)-hydroxyacyl-[ACP] = a (2E)-enoyl-[ACP] + H2O [RHEA:13097]
Step 6 of 6: tetraacyldisaccharide 4'-kinase (EC 2.7.1.130). Genes: lpxK (FRZ67_08500, A0A5B8V8U4)
  a lipid A disaccharide + ATP = a lipid IVA + ADP + H(+) [RHEA:67840]
